Isopentenyl diphosphate biosynthesis via DXP pathway in Candidatus Neomicrothrix parvicella RN1

Class: Isoprenoid biosynthesis. Proteins placed by automatic annotation (unreviewed entries).

Sub-pathway: isopentenyl diphosphate from 1-deoxy-D-xylulose 5-phosphate
Step 1 of 6: 1-deoxy-D-xylulose-5-phosphate reductoisomerase (EC 1.1.1.267). Genes: dxr (BN381_330056, R4Z433)
  2-C-methyl-D-erythritol 4-phosphate + NADP(+) = 1-deoxy-D-xylulose 5-phosphate + NADPH + H(+) [RHEA:13717]
Step 3 of 6: 4-(cytidine 5'-diphospho)-2-C-methyl-D-erythritol kinase (EC 2.7.1.148). Genes: ispE (BN381_20098, R4YXT1)
  4-CDP-2-C-methyl-D-erythritol + ATP = 4-CDP-2-C-methyl-D-erythritol 2-phosphate + ADP + H(+) [RHEA:18437]
Step 4 of 6: 2-C-methyl-D-erythritol 2,4-cyclodiphosphate synthase (EC 4.6.1.12); 2-C-methyl-D-erythritol 4-phosphate cytidylyltransferase (EC 2.7.7.60). Genes: ispDF (BN381_150088, R4YXN3)
  4-CDP-2-C-methyl-D-erythritol 2-phosphate = 2-C-methyl-D-erythritol 2,4-cyclic diphosphate + CMP [RHEA:23864]
  2-C-methyl-D-erythritol 4-phosphate + CTP + H(+) = 4-CDP-2-C-methyl-D-erythritol + diphosphate [RHEA:13429]
Step 5 of 6: (E)-4-hydroxy-3-methylbut-2-enyl-diphosphate synthase (flavodoxin) (EC 1.17.7.3). Genes: ispG (BN381_330058, R4Z026)
  (2E)-4-hydroxy-3-methylbut-2-enyl diphosphate + oxidized [flavodoxin] + H2O + 2 H(+) = 2-C-methyl-D-erythritol 2,4-cyclic diphosphate + reduced [flavodoxin] [RHEA:43604]
Step 6 of 6: 4-hydroxy-3-methylbut-2-enyl diphosphate reductase (EC 1.17.7.4). Genes: ispH (BN381_40070, R4Z569)
  dimethylallyl diphosphate + 2 oxidized [2Fe-2S]-[ferredoxin] + H2O = (2E)-4-hydroxy-3-methylbut-2-enyl diphosphate + 2 reduced [2Fe-2S]-[ferredoxin] + 2 H(+) [RHEA:24825]
  isopentenyl diphosphate + 2 oxidized [2Fe-2S]-[ferredoxin] + H2O = (2E)-4-hydroxy-3-methylbut-2-enyl diphosphate + 2 reduced [2Fe-2S]-[ferredoxin] + 2 H(+) [RHEA:24488]
